One subsystem of EMBL GEMs Bacillus vireti DSM 15602, a genome-scale metabolic model of Bacillus vireti DSM 15602: 14 reactions and 21 genes.
The model file names no subsystems; reactions are grouped by the subsystem or pathway that their identifiers have in BiGG, VMH, KEGG or MetaCyc, so a group may be only a fragment of its pathway.

- L-Aspartate + ATP <=> 4-Phospho-L-aspartate + ADP in the cytosol. Aspartate kinase (EC 2.7.2.4), encoded by WP_024026791.1 or WP_024028911.1 or WP_024029215.1.
- L-Aspartate 4-semialdehyde + Nicotinamide adenine dinucleotide phosphate + Phosphate <=> 4-Phospho-L-aspartate + H+ + Nicotinamide adenine dinucleotide phosphate - reduced in the cytosol. Aspartate-semialdehyde dehydrogenase (EC 1.2.1.11), encoded by WP_024026792.1.
- L-Allo-threonine + Nicotinamide adenine dinucleotide phosphate <=> L-2-Amino-3-oxobutanoate + H+ + Nicotinamide adenine dinucleotide phosphate - reduced in the cytosol. L-allo-threonine dehydrogenase (EC 1.1.1.381), encoded by WP_024028042.1 or WP_024030434.1.
- L-Homoserine + Nicotinamide adenine dinucleotide phosphate <=> L-Aspartate 4-semialdehyde + H+ + Nicotinamide adenine dinucleotide phosphate - reduced in the cytosol. Homoserine dehydrogenase (NADPH) (EC 1.1.1.3), encoded by WP_024030805.1 or WP_047771476.1.
- L-Aspartate 4-semialdehyde + Pyruvate => 2,3-Dihydrodipicolinate + H+ + 2 H2O in the cytosol. Dihydrodipicolinate synthase, encoded by WP_024026790.1 or WP_024031241.1.
- 2,3-Dihydrodipicolinate + H+ + Nicotinamide adenine dinucleotide phosphate - reduced => Nicotinamide adenine dinucleotide phosphate + 2,3,4,5-Tetrahydrodipicolinate in the cytosol. Dihydrodipicolinate reductase (NADPH) (EC 1.3.1.26), encoded by WP_024030501.1.
- H2O + Succinyl-CoA + 2,3,4,5-Tetrahydrodipicolinate => Coenzyme A + N-Succinyl-2-L-amino-6-oxoheptanedioate in the cytosol. Tetrahydrodipicolinate succinylase (EC 2.3.1.117), encoded by WP_024029114.1.
- 2-Oxoglutarate + N-Succinyl-LL-2,6-diaminoheptanedioate <=> L-Glutamate + N-Succinyl-2-L-amino-6-oxoheptanedioate in the cytosol. Succinyldiaminopimelate transaminase (EC 2.6.1.17), no gene assigned.
- ATP + L-Homoserine => ADP + H+ + O-Phospho-L-homoserine in the cytosol. Homoserine kinase (EC 2.7.1.39), encoded by WP_024029330.1.
- H2O + O-Phospho-L-homoserine => Phosphate + L-Threonine in the cytosol. Threonine synthase (EC 4.2.3.1), encoded by WP_024029331.1.
- H2O + N-Succinyl-LL-2,6-diaminoheptanedioate => LL-2,6-Diaminoheptanedioate + Succinate in the cytosol. Succinyl-diaminopimelate desuccinylase (EC 3.5.1.18), encoded by WP_024028138.1 or WP_024028672.1 or WP_047771695.1 or WP_047771909.1.
- LL-2,6-Diaminoheptanedioate <=> Meso-2,6-Diaminoheptanedioate in the cytosol. Diaminopimelate epimerase (EC 5.1.1.7), encoded by WP_024029275.1.
- Meso-2,6-Diaminoheptanedioate + H+ => CO2 + L-Lysine in the cytosol. Diaminopimelate decarboxylase (EC 4.1.1.20), encoded by WP_024026759.1.
- H+ + L-Lysine => 1,5-Diaminopentane + CO2 in the cytosol. Lysine decarboxylase (EC 4.1.1.18), encoded by WP_024031152.1.

Subsystem: Threonine and Lysine Metabolism